One subsystem of EMBL GEMs Corynebacterium terpenotabidum Y 11, a genome-scale metabolic model of Corynebacterium terpenotabidum Y 11: 19 reactions and 17 genes.
The model file names no subsystems; reactions are grouped by the subsystem or pathway that their identifiers have in BiGG, VMH, KEGG or MetaCyc, so a group may be only a fragment of its pathway.

reaction | equation | compartment | EC | gene rule | PMID
3-deoxy-D-arabino-heptulosonate 7-phosphate synthetase | D-Erythrose 4-phosphate + H2O + Phosphoenolpyruvate -> 2-Dehydro-3-deoxy-D-arabino-heptonate 7-phosphate + Phosphate | cytosol | 2.5.1.54 | WP_020440928.1 | -
3-dehydroquinate synthase | 2-Dehydro-3-deoxy-D-arabino-heptonate 7-phosphate -> 3-Dehydroquinate + Phosphate | cytosol | 4.2.3.4 | WP_020441204.1 | -
3-dehydroquinate dehydratase, irreversible | 3-Dehydroquinate -> 3-Dehydroshikimate + H2O | cytosol | 4.2.1.10 | WP_020441203.1 | -
Shikimate dehydrogenase | 3-Dehydroshikimate + H+ + Nicotinamide adenine dinucleotide phosphate - reduced <-> Nicotinamide adenine dinucleotide phosphate + Shikimate | cytosol | 1.1.1.282 | WP_084680589.1 | -
Shikimate kinase | ATP + Shikimate -> ADP + H+ + Shikimate 5-phosphate | cytosol | 2.7.1.71 | - | -
3-phosphoshikimate 1-carboxyvinyltransferase | Phosphoenolpyruvate + Shikimate 5-phosphate <-> 5-O-(1-Carboxyvinyl)-3-phosphoshikimate + Phosphate | cytosol | 2.5.1.19 | WP_020441732.1 | -
Chorismate synthase | 5-O-(1-Carboxyvinyl)-3-phosphoshikimate -> Chorismate + Phosphate | cytosol | 4.2.3.5 | WP_020441205.1 | -
Anthranilate synthase | Chorismate + L-Glutamine -> Anthranilate + L-Glutamate + H+ + Pyruvate | cytosol | 4.1.3.27 | WP_020440797.1 or WP_052317266.1 | -
Anthranilate phosphoribosyltransferase | Anthranilate + 5-Phospho-alpha-D-ribose 1-diphosphate -> Diphosphate + N-(5-Phospho-D-ribosyl)anthranilate | cytosol | 2.4.2.18 | WP_020440913.1 | -
Phosphoribosylanthranilate isomerase (irreversible) | N-(5-Phospho-D-ribosyl)anthranilate -> 1-(2-Carboxyphenylamino)-1-deoxy-D-ribulose 5-phosphate | cytosol | 5.3.1.24 | WP_020440986.1 | -
Indole-3-glycerol-phosphate synthase | 1-(2-Carboxyphenylamino)-1-deoxy-D-ribulose 5-phosphate + H+ -> C'-(3-Indolyl)-glycerol 3-phosphate + CO2 + H2O | cytosol | 4.1.1.48 | WP_020440992.1 | -
Tryptophan synthase (indoleglycerol phosphate) | C'-(3-Indolyl)-glycerol 3-phosphate + L-Serine -> Glyceraldehyde 3-phosphate + H2O + L-Tryptophan | cytosol | 4.2.1.20 | WP_020440993.1 and WP_084680585.1 | -
Tryptophan synthase (indoleglycerol phosphate) | C'-(3-Indolyl)-glycerol 3-phosphate -> Glyceraldehyde 3-phosphate + Indole | cytosol | 4.2.1.20 | WP_020440993.1 and WP_084680585.1 | -
Tryptophan synthase (indole) | Indole + L-Serine -> H2O + L-Tryptophan | cytosol | 4.2.1.20 | WP_020440993.1 and WP_084680585.1 | -
Phenylalanine transaminase | 2-Oxoglutarate + L-Phenylalanine <-> L-Glutamate + Phenylpyruvate | cytosol | 2.6.1.9 | WP_020441352.1 or WP_020441531.1 | -
Tyrosine transaminase | 2-Oxoglutarate + L-Tyrosine <-> 3-(4-Hydroxyphenyl)pyruvate + L-Glutamate | cytosol | 2.6.1.1, 2.6.1.5, 2.6.1.57 | WP_020441352.1 or WP_020441531.1 | -
Chorismate mutase | Chorismate -> Prephenate | cytosol | 5.4.99.5 | - | -
Prephenate dehydrogenase | Nicotinamide adenine dinucleotide + Prephenate -> 3-(4-Hydroxyphenyl)pyruvate + CO2 + Nicotinamide adenine dinucleotide - reduced | cytosol | 1.3.1.12 | WP_020442154.1 | -
Prephenate dehydratase | H+ + Prephenate -> CO2 + H2O + Phenylpyruvate | cytosol | 4.2.1.91 | WP_020440199.1 | -

Subsystem: Tyrosine, Tryptophan, and Phenylalanine Metabolism